Organism: Escherichia coli 55989. Proteins placed by automatic annotation (unreviewed entries).

Member: D-alanine--D-alanine ligase (EC 6.3.2.4). Genes: ddlA (EC55989_0386, B7L532), ddlB (EC55989_0088, B7LFW2)
  2 D-alanine + ATP = D-alanyl-D-alanine + ADP + phosphate + H(+) [RHEA:11224]
Member: UDP-N-acetylmuramate dehydrogenase (EC 1.3.1.98). Genes: murB (EC55989_4458, B7LA70)
  UDP-N-acetyl-alpha-D-muramate + NADP(+) = UDP-N-acetyl-3-O-(1-carboxyvinyl)-alpha-D-glucosamine + NADPH + H(+) [RHEA:12248]
Member: UDP-N-acetylmuramoyl-L-alanine--D-glutamate ligase (EC 6.3.2.9). Genes: murD (EC55989_0084, B7LFV8)
  UDP-N-acetyl-alpha-D-muramoyl-L-alanine + D-glutamate + ATP = UDP-N-acetyl-alpha-D-muramoyl-L-alanyl-D-glutamate + ADP + phosphate + H(+) [RHEA:16429]
Member: UDP-N-acetylmuramoyl-L-alanyl-D-glutamate--2,6-diaminopimelate ligase (EC 6.3.2.13). Genes: murE (EC55989_0081, B7LFV5)
  UDP-N-acetyl-alpha-D-muramoyl-L-alanyl-D-glutamate + meso-2,6-diaminopimelate + ATP = UDP-N-acetyl-alpha-D-muramoyl-L-alanyl-gamma-D-glutamyl-meso-2,6-diaminopimelate + ADP + phosphate + H(+) [RHEA:23676]
Member: peptidoglycan glycosyltransferase (EC 2.4.99.28). Genes: mrcA (EC55989_3801, B7L4S0), mrdB (EC55989_0626, B7L9H8), pbpC (EC55989_2804, B7LDB1), ftsW (EC55989_0085, B7LFV9), mrcB (EC55989_0143, B7LGL1)
  [GlcNAc-(1->4)-Mur2Ac(oyl-L-Ala-gamma-D-Glu-L-Lys-D-Ala-D-Ala)](n)-di-trans,octa-cis-undecaprenyl diphosphate + beta-D-GlcNAc-(1->4)-Mur2Ac(oyl-L-Ala-gamma-D-Glu-L-Lys-D-Ala-D-Ala)-di-trans,octa-cis-undecaprenyl diphosphate = [GlcNAc-(1->4)-Mur2Ac(oyl-L-Ala-gamma-D-Glu-L-Lys-D-Ala-D-Ala)](n+1)-di-trans,octa-cis-undecaprenyl diphosphate + di-trans,octa-cis-undecaprenyl diphosphate + H(+) [RHEA:23708]
Member: UDP-N-acetylmuramoyl-tripeptide--D-alanyl-D-alanine ligase (EC 6.3.2.10). Genes: murF (EC55989_0082, B7LFV6)
  D-alanyl-D-alanine + UDP-N-acetyl-alpha-D-muramoyl-L-alanyl-gamma-D-glutamyl-meso-2,6-diaminopimelate + ATP = UDP-N-acetyl-alpha-D-muramoyl-L-alanyl-gamma-D-glutamyl-meso-2,6-diaminopimeloyl-D-alanyl-D-alanine + ADP + phosphate + H(+) [RHEA:28374]
Other members. Genes: ynhG (EC55989_1845, B7L5N0), erfK (EC55989_2224, B7L915), dacA (EC55989_0624, B7L9H6), mrdA (EC55989_0627, B7L9H9), dacD (EC55989_2269, B7L9N6), ybiS (EC55989_0862, B7LCA1), dacC (EC55989_0884, B7LCC2), ycbB (EC55989_0971, B7LE24), ftsI (EC55989_0080, B7LFV4), mviN (EC55989_1182, B7LG03), ycfS (EC55989_1225, B7LG47), yafK (EC55989_0248, B7LHF5)

Pathway: peptidoglycan biosynthesis (cell wall biogenesis) in Escherichia coli 55989.
